Tetrahydrofolate interconversion in Solitalea koreensis

Class: One-carbon metabolism. Proteins placed by automatic annotation (unreviewed entries).

Member: glycine hydroxymethyltransferase (EC 2.1.2.1). Genes: glyA (SAMN06265350_104268, A0A521CQ92)
  (6R)-5,10-methylene-5,6,7,8-tetrahydrofolate + glycine + H2O = (6S)-5,6,7,8-tetrahydrofolate + L-serine [RHEA:15481]
Member: methylenetetrahydrofolate reductase (NADH) (EC 1.5.1.54); methylenetetrahydrofolate reductase [NAD(P)H] (EC 1.5.1.20). Genes: SAMN06265350_101303 (A0A521API1)
  (6S)-5-methyl-5,6,7,8-tetrahydrofolate + NAD(+) = (6R)-5,10-methylene-5,6,7,8-tetrahydrofolate + NADH + H(+) [RHEA:19821]
Member: methylenetetrahydrofolate dehydrogenase (NADP(+)) (EC 1.5.1.5); methenyltetrahydrofolate cyclohydrolase (EC 3.5.4.9). Genes: folD (SAMN06265350_102305, A0A521BLJ5)
  (6R)-5,10-methylene-5,6,7,8-tetrahydrofolate + NADP(+) = (6R)-5,10-methenyltetrahydrofolate + NADPH [RHEA:22812]
  (6R)-5,10-methenyltetrahydrofolate + H2O = (6R)-10-formyltetrahydrofolate + H(+) [RHEA:23700]
